Organism: Croceicoccus ponticola. Proteins placed by automatic annotation (unreviewed entries).

Other members. Genes: EKN06_01030 (A0A437GZS8)

Pathway: protein glycosylation (protein modification) in Croceicoccus ponticola.
